# Thiamine metabolism - Kribbella flavida
KEGG pathway kfl00730
Organism: Kribbella flavida (Prokaryotes > Bacteria > Actinomycetota > Kribbella)
The steps and any description are KEGG's general ones. This genome's genes are matched to them by orthology.
Class: Metabolism > Metabolism of cofactors and vitamins

[Thiamine biosynthesis, prokaryotes, AIR (+ DXP/glycine) => TMP/TPP (module M00895, partly present)]
(1) Sulfur-carrier protein => Adenylyl-[sulfur-carrier protein]. Reaction R07459. No gene is listed for this step.
(2) Adenylyl-[sulfur-carrier protein] => Thiocarboxy-[sulfur-carrier protein]. Reaction R07461. No gene is listed for this step.
(3) New starting compound: Glycine => Iminoglycine. Glycine + Oxygen <=> Iminoglycine + Hydrogen peroxide (R07463, EC 1.4.3.19). Catalysed by glycine oxidase: Kfla_2849.
(4) 1-Deoxy-D-xylulose 5-phosphate + Iminoglycine + Thiocarboxy-[sulfur-carrier protein] => 2-[(2R,5Z)-2-Carboxy-4-methylthiazol-5(2H)-ylidene]ethyl phosphate. 1-Deoxy-D-xylulose 5-phosphate + Iminoglycine + Thiocarboxy-[sulfur-carrier protein] <=> 2-[(2R,5Z)-2-Carboxy-4-methylthiazol-5(2H)-ylidene]ethyl phosphate + Sulfur-carrier protein + 2 H2O (R10247, EC 2.8.1.10). Catalysed by thiazole synthase: Kfla_2847.
(5) 2-[(2R,5Z)-2-Carboxy-4-methylthiazol-5(2H)-ylidene]ethyl phosphate => 2-(2-Carboxy-4-methylthiazol-5-yl)ethyl phosphate. Reaction R09977. No gene is listed for this step.
(6) New starting compound: Aminoimidazole ribotide => 4-Amino-2-methyl-5-(phosphooxymethyl)pyrimidine. Aminoimidazole ribotide + S-Adenosyl-L-methionine <=> 4-Amino-2-methyl-5-(phosphooxymethyl)pyrimidine + 5'-Deoxyadenosine + L-Methionine + Formate + CO (R03472, EC 4.1.99.17). Catalysed by phosphomethylpyrimidine synthase: Kfla_0953.
(7) 4-Amino-2-methyl-5-(phosphooxymethyl)pyrimidine => 4-Amino-5-hydroxymethyl-2-methylpyrimidine diphosphate. ATP + 4-Amino-2-methyl-5-(phosphooxymethyl)pyrimidine <=> ADP + 4-Amino-5-hydroxymethyl-2-methylpyrimidine diphosphate (R04509, EC 2.7.4.7). Catalysed by hydroxymethylpyrimidine/phosphomethylpyrimidine kinase: Kfla_4825.
(8) 4-Amino-5-hydroxymethyl-2-methylpyrimidine diphosphate + 2-(2-Carboxy-4-methylthiazol-5-yl)ethyl phosphate => Thiamin monophosphate. 4-Amino-5-hydroxymethyl-2-methylpyrimidine diphosphate + 2-(2-Carboxy-4-methylthiazol-5-yl)ethyl phosphate <=> Thiamin monophosphate + Diphosphate + CO2 (R10712, EC 2.5.1.3). Catalysed by thiamine-phosphate pyrophosphorylase: Kfla_2850.
(9) Thiamin monophosphate => Thiamin diphosphate. ATP + Thiamin monophosphate <=> ADP + Thiamin diphosphate (R00617, EC 2.7.4.16). Catalysed by thiamine-monophosphate kinase: Kfla_4826.

[Thiamine salvage pathway, HMP/HET => TMP (module M00899, partly present)]
(1) 5-(2-Hydroxyethyl)-4-methylthiazole => 4-Methyl-5-(2-phosphooxyethyl)thiazole. Reaction R04448. No gene is listed for this step.
(2) New starting compound: 4-Amino-5-hydroxymethyl-2-methylpyrimidine => 4-Amino-2-methyl-5-(phosphooxymethyl)pyrimidine. ATP + 4-Amino-5-hydroxymethyl-2-methylpyrimidine <=> ADP + 4-Amino-2-methyl-5-(phosphooxymethyl)pyrimidine (R03471, EC 2.7.1.49). Catalysed by hydroxymethylpyrimidine/phosphomethylpyrimidine kinase: Kfla_4825.
(3) 4-Amino-2-methyl-5-(phosphooxymethyl)pyrimidine => 4-Amino-5-hydroxymethyl-2-methylpyrimidine diphosphate. Reaction R04509 (Kfla_4825), as in step 7 of module M00895.
(4) 4-Amino-5-hydroxymethyl-2-methylpyrimidine diphosphate + 4-Methyl-5-(2-phosphooxyethyl)thiazole => Thiamin monophosphate. 4-Amino-5-hydroxymethyl-2-methylpyrimidine diphosphate + 4-Methyl-5-(2-phosphooxyethyl)thiazole <=> Diphosphate + Thiamin monophosphate (R03223, EC 2.5.1.3). Catalysed by thiamine-phosphate pyrophosphorylase: Kfla_2850.

[Further reactions]
Thiamin monophosphate => Thiamine. Thiamin monophosphate + H2O <=> Thiamine + Orthophosphate (R02135, EC 3.1.3.100). Catalysed by ribosome biogenesis GTPase / thiamine phosphate phosphatase: Kfla_3333, Kfla_5226.
Thiamin diphosphate => Thiamin monophosphate. Thiamin diphosphate + H2O <=> Thiamin monophosphate + Orthophosphate (R00615, EC 3.6.1.-). Catalysed by ribosome biogenesis GTPase / thiamine phosphate phosphatase: Kfla_3333, Kfla_5226.
Thiamin diphosphate => Thiamin triphosphate. Thiamin diphosphate + ADP <=> Thiamin triphosphate + AMP (R11319, EC 2.7.4.3). Catalysed by adenylate kinase: Kfla_6110.
Thiamine => 4-Amino-5-hydroxymethyl-2-methylpyrimidine + 5-(2-Hydroxyethyl)-4-methylthiazole. Thiamine + H2O <=> 4-Amino-5-hydroxymethyl-2-methylpyrimidine + 5-(2-Hydroxyethyl)-4-methylthiazole + H+ (R02133, EC 3.5.99.2). Catalysed by thiaminase (transcriptional activator TenA): Kfla_2096.
N-Formyl-4-amino-5-aminomethyl-2-methylpyrimidine => 4-Amino-5-aminomethyl-2-methylpyrimidine. N-Formyl-4-amino-5-aminomethyl-2-methylpyrimidine + H2O <=> 4-Amino-5-aminomethyl-2-methylpyrimidine + Formate (R11313, EC 3.5.1.-). Catalysed by formylaminopyrimidine deformylase / aminopyrimidine aminohydrolase: Kfla_6656.
4-Amino-5-aminomethyl-2-methylpyrimidine => 4-Amino-5-hydroxymethyl-2-methylpyrimidine. 4-Amino-5-aminomethyl-2-methylpyrimidine + H2O <=> 4-Amino-5-hydroxymethyl-2-methylpyrimidine + Ammonia (R09993, EC 3.5.99.2, 3.5.99.-). Catalysed by thiaminase (transcriptional activator TenA): Kfla_2096; formylaminopyrimidine deformylase / aminopyrimidine aminohydrolase: Kfla_6656.
D-Glyceraldehyde 3-phosphate + Pyruvate => 1-Deoxy-D-xylulose 5-phosphate. Pyruvate + D-Glyceraldehyde 3-phosphate <=> 1-Deoxy-D-xylulose 5-phosphate + CO2 (R05636, EC 2.2.1.7). Catalysed by 1-deoxy-D-xylulose-5-phosphate synthase: Kfla_3742.
[Enzyme]-cysteine + L-Cysteine => [Enzyme]-S-sulfanylcysteine. [Enzyme]-cysteine + L-Cysteine <=> [Enzyme]-S-sulfanylcysteine + L-Alanine (R07460, EC 2.8.1.7). Catalysed by cysteine desulfurase: Kfla_2779, Kfla_4909.
